AGORA2 Lactobacillus sanfranciscensis TMW 1 1304: Valine, leucine, and isoleucine metabolism
Organism: Lactobacillus sanfranciscensis TMW 1 1304
5 reactions and 1 gene.
Reactions are grouped by the subsystem they have in other AGORA2 strains.

1. L-leucine:NAD+ oxidoreductase(deaminating) (LLEUDr), EC 1.4.1.9
   H2O + L-leucine + NAD+ <-> 4-methyl-2-oxopentanoate + H+ + NADH + Ammonium  (cytoplasm)

2. 2-oxoisovalerate dehydrogenase (acylating; 4-methyl-2-oxopentaoate) (OIVD1r), EC 1.2.1.25
   4-methyl-2-oxopentanoate + CoA + NAD+ <-> CO2 + Isovaleryl-CoA + NADH  (cytoplasm)

3. ile-L[c]:nad[c]+ oxidoreductase(deaminating) (L_ILE3MR), EC 1.4.1.9
   H2O + L-isoleucine + NAD+ <-> 3-methyl-2-oxopentanoate + H+ + NADH + Ammonium  (cytoplasm)

4. 2-oxoisovalerate dehydrogenase (acylating; 3-methyl-2-oxopentanoate) (OIVD3), EC 1.2.1.25
   3-methyl-2-oxopentanoate + CoA + NAD+ -> 2-methylbutanoyl-CoA(4-) + CO2 + NADH  (cytoplasm)

5. 2-Methylacetyl-CoA thiolase (MACCOAT), EC 2.3.1.16
   2-methylacetoacetyl-CoA(4-) + CoA -> Acetyl-CoA + Propanoyl-CoA  (cytoplasm)
   Genes: LSA_RS00595